Organism: Trifolium pratense
Source: MapMan bin assignment (PLAZA 5.0)

Genes assigned to this bin (4):
TPR.G1906, TPR.G30097, TPR.G40549, TPR.G9926

MapMan bin: Lipid metabolism > lipid degradation > phospholipase activities > phospholipase A2 activities > phospholipase A2 (pPLA2-III)
Identifier: 5.7.2.2.4
Parent bin: Lipid metabolism > lipid degradation > phospholipase activities > phospholipase A2 activities
